EMBL GEMs Clostridium paradoxum JW YL 7 DSM 7308: Galactose metabolism
Organism: Clostridium paradoxum JW YL 7 DSM 7308
3 reactions.
The model file names no subsystems; reactions are grouped by the subsystem or pathway that their identifiers have in BiGG, VMH, KEGG or MetaCyc, so a group may be only a fragment of its pathway.

1. Galactose 1 phosphate uridylyltransferase (GALT), EC 2.7.7.64
   Alpha-D-Galactose 1-phosphate + H+ + UTP <=> Diphosphate + UDPgalactose  (cytosol)

2. Beta-glucuronidase (tryptophanyl) (GLCAASE3)
   H2O + Tryptophanyl-beta-D-glucuronide => D-Glucuronate + H+ + L-Tryptophan  (cytosol)

3. Glucuronosyltransferase (tryptophanyl) (GLCURT)
   L-Tryptophan + UDP-D-glucuronate <=> UDP + Tryptophanyl-beta-D-glucuronide  (cytosol)